Organism: Micromonas pusilla CCMP1545
Source: MpusillaCyc enzyme list, placed on PMN pathways by enzyme name (computationally predicted pathway/genome database)

Steps:
1. UDP-α-D-xylose <=> UDP-β-L-arabinopyranose (EC 5.1.3.5)
   enzyme: UDP-xylose 4-epimerase, encoded by PM.5_13, GM1.1465_G

Genes (2): PM.5_13, GM1.1465_G

Pathway name: UDP-β-L-arabinose biosynthesis I (from UDP-α-D-xylose)

Identifier: PWY-63
Synonyms: UDP-L-arabinose biosynthesis (de novo synthesis); UDP-L-arabinose biosynthesis I (from UDP-xylose)
Pathway class: UDP-sugar Biosynthesis
Part of: UDP-sugars interconversion
Linked pathways: UDP-α-D-xylose -> UDP-α-D-xylose biosynthesis
Evidence in the reference record: computational

Summary (from the reference record of this pathway):
General Information: L-Arabinose, the 4-epimer of D-xylose, is a monosaccharide found primarily in plants. It is mainly present in cell wall polymers such as pectic (rhamnogalacturonan I, rhamnogalacturonan II) and hemicellulosic (xylan, xyloglucan) components, as well as in the glycosyl-moieties of proteins such as arabinogalactan proteins and extensions [PMID 10517829, 10640355]. Although little is known of the incorporation of arabinose into these polymers or the contribution of the arabinosyl-substituents to the functions of the wall polymers, it has been demonstrated that arabinose-containing polymers are derived from UDP-L-arabinose, the activated sugar used by arabinosyltransferases. The formation of UDP-L-arabinose occurs via two routes: a) the de novo synthesis route (this pathway) involves the epimerisation of UDP-D-xylose by a UDP-D-xylose 4-epimerase, and b) a salvage pathway leading to the formation of UDP-L-arabinose from free arabinose (UDP-β-L-arabinose biosynthesis II (from β-L-arabinose)). Key Notes on the Enzymes: Few UDP-D-xylose 4-epimerases have been described in the literature although this enzymatic activity has been described for several plants [PMID 192218, 192219, 13821949, 5483919]. One has been purified from wheat germ extract. When the enzymatic activity of this enzyme was tested, the reversible conversion of UDP-L-arabinose (UDP-L-Ara) to UDP-D-xylose (UDP-D-Xyl) was achieved with an equilibrium constant of 1.25 [PMID 5483919]. More recently, the Arabidopsis thaliana MUR4 mutant was described which was shown to be affected in its ability to epimerize UDP-D-Xyl to UDP-L-Ara [PMID 10517829, 12566589]. Although the MUR4 protein was expressed in transgenic yeast cells and shown to possess UDP-D-xylose 4-epimerase activity, the corresponding enzyme has not yet been fully purified. Important Note: In cell wall the majority of arabinose is in a furanose, not pyranose, configuration.
